Organism: Olpidium bornovanus. Proteins placed by automatic annotation (unreviewed entries).

Member: UDP-glucose--hexose-1-phosphate uridylyltransferase (EC 2.7.7.12). Genes: BJ554DRAFT_45 (A0A8H7ZUB2)
  alpha-D-galactose 1-phosphate + UDP-alpha-D-glucose = alpha-D-glucose 1-phosphate + UDP-alpha-D-galactose [RHEA:13989]
Member: UDP-glucose 4-epimerase (EC 5.1.3.2). Genes: BJ554DRAFT_8314 (A0A8H7ZUH9)
  UDP-alpha-D-glucose = UDP-alpha-D-galactose [RHEA:22168]

Pathway: galactose metabolism (carbohydrate metabolism) in Olpidium bornovanus.
